Gut microbiome atlas model msp_0064, a genome-scale metabolic model of unclassified Bacteroidales [Alistipes] sp. CAG:435 (metagenomic species pangenome msp_0064): subsystems with one or two reactions
The model file names no subsystems; reactions are grouped by the subsystem or pathway that their identifiers have in BiGG, VMH, KEGG or MetaCyc, so a group may be only a fragment of its pathway.

(aminomethyl)phosphonate degradation
- H2O + PPi -> 2 Phosphate + 2 H+ in the cytosol. Pyrophosphate phosphohydrolase (EC 3.6.1.1), no gene assigned.

Tropane, piperidine and pyridine alkaloid biosynthesis
- 2 Putrescine <-> NH3 + Homospermidine in the cytosol. Putrescine:putrescine 4-aminobutyltransferase (ammonia-forming) (EC 2.5.1.44), no gene assigned.

pyruvate fermentation to acetate and lactate I
- NAD + CoA + Pyruvate -> NADH + CO2 + Acetyl-CoA in the cytosol. pyruvate:NAD+ 2-oxidoreductase (CoA-acetylating) (EC 1.2.4.1, 1.8.1.4, 2.3.1.12, 1.2.1.51), no gene assigned.

superoxide radicals degradation
- 2 O2- -> O2 + H2O2 in the cytosol. Superoxide:superoxide oxidoreductase (EC 1.15.1.1), no gene assigned.

glucose and glucose-1-phosphate degradation
- H2O + Glucose-1-phosphate -> Phosphate + D-Glucose + H+ in the cytosol. D-Glucose-1-phosphate phosphohydrolase (EC 3.1.3.10), no gene assigned.

Carbon fixation pathways in prokaryotes
- Acetyl-CoA + Oxaloacetate -> (3S)-Citryl-CoA in the cytosol. (3S)-Citryl-CoA oxaloacetate-lyase (EC 4.1.3.34), no gene assigned.

superpathway of chorismate metabolism
- H2O + GTP -> Formate + H+ + 7,8-Dihydroneopterin 3'-triphosphate in the cytosol. GTP 7,8-8,9-dihydrolase (EC 3.5.4.16), no gene assigned.

beta-Alanine metabolism
- H2O + NAD + 3-Aminopropanal -> NADH + 2 H+ + beta-Alanine in the cytosol. beta-Aminopropion aldehyde:NAD+ oxidoreductase (EC 1.2.1.3), no gene assigned.
- ATP + beta-Alanine + Pantoate -> PPi + AMP + PAN in the cytosol. (R)-Pantoate:beta-alanine ligase (AMP-forming) (EC 6.3.2.1), no gene assigned.

choline-O-sulfate degradation
- H2O + Choline sulfate -> Sulfate + H+ + Choline in the cytosol. Choline sulfate sulfohydrolase (EC 3.1.6.6), no gene assigned.

Carbon fixation in photosynthetic organisms
- D-fructose-6-phosphate + Glyceraldehyde3-phosphate <-> D-Xylulose5-phosphate + D-Erythrose4-phosphate in the cytosol. D-Fructose 6-phosphate:D-glyceraldehyde-3-phosphate glycolaldehyde (EC 2.2.1.1), no gene assigned.
- Sedoheptulose 1,7-bisphosphate <-> Glycerone-phosphate + D-Erythrose4-phosphate in the cytosol. Sedoheptulose 1,7-bisphosphate D-glyceraldehyde-3-phosphate-lyase (EC 4.1.2.13), no gene assigned.

Biotin metabolism
- PPi + Biotinyl-5-AMP -> ATP + H+ + BIOT in the cytosol. Biotin:CoA ligase (AMP-forming) (EC 6.2.1.11, 6.3.4.9, 6.3.4.10, 6.3.4.11, 6.3.4.15), no gene assigned.
- Biotinyl-5-AMP + Apo-[carboxylase] -> AMP + Holo-[carboxylase] in the cytosol. Biotinyl-5'-AMP:apo-[carboxylase] ligase (AMP-forming) (EC 6.3.4.9, 6.3.4.10, 6.3.4.11, 6.3.4.15), no gene assigned.

Toluene degradation
- H2O + NAD + p-Hydroxybenzaldehyde -> NADH + 2 H+ + 4-Hydroxybenzoate in the cytosol. 4-hydroxybenzaldehyde:NAD+ oxidoreductase (EC 1.2.1.28, 1.2.1.64, 1.2.1.67), no gene assigned.

Synthesis and degradation of ketone bodies
- HMG-CoA <-> Acetyl-CoA + Acetoacetate in the cytosol. (S)-3-Hydroxy-3-methylglutaryl-CoA acetoacetate-lyase (EC 4.1.3.4), no gene assigned.

succinoglycan biosynthesis
- UDP-galactose + Undecaprenylphosphate <-> UMP + alpha-D-Galactosyl-diphosphoundecaprenol in the cytosol. UDP galactose:undecaprenyl-phosphate galactose phosphotransferase (EC 2.7.8.6), no gene assigned.

D-arabinose degradation II
- D-Arabinose <-> D-Ribulose in the cytosol. D-Arabinose ketol-isomerase (EC 5.3.1.3), no gene assigned.

L-idonate degradation
- NADH + H+ + 5-Dehydrogluconate -> NAD + GLCN in the cytosol. D-Gluconate:NAD+ 5-oxidoreductase (EC 1.1.1.69), no gene assigned.
- NADPH + H+ + 5-Dehydrogluconate -> NADP + GLCN in the cytosol. D-Gluconate:NADP+ 5-oxidoreductase (EC 1.1.1.69), no gene assigned.

sedoheptulose bisphosphate bypass
- ATP + Sedoheptulose7-phosphate -> ADP + Sedoheptulose 1,7-bisphosphate in the cytosol. ATP:Sedoheptulose 7-phosphate 1-phosphotransferase (EC 2.7.1.11), no gene assigned.

homospermidine biosynthesis
- Putrescine + Spermidine <-> 1,3-Propanediamine + Homospermidine in the cytosol. Spermidine:putrescine 4-aminobutyltransferase (EC 2.5.1.45, 2.5.1.44), no gene assigned.

L-lysine biosynthesis I
- Pyruvate + L-Aspartate4-semialdehyde -> 2 H2O + H+ + Dihydrodipicolinate in the cytosol. L-Aspartate-4-semialdehyde hydro-lyase (adding pyruvate and (EC 4.2.1.52), no gene assigned.

C5-Branched dibasic acid metabolism
- ATP + CoA + Itaconate <-> ADP + Phosphate + Itaconyl-CoA in the cytosol. Itaconate:CoA ligase (ADP-forming) (EC 6.2.1.5), no gene assigned.

itaconate degradation
- CoA + GTP + Itaconate <-> Phosphate + GDP + Itaconyl-CoA in the cytosol. Itaconate:CoA ligase (IDP-forming) (EC 6.2.1.4), no gene assigned.

glycocholate metabolism (bacteria)
- NADH + H+ + 3alpha,12alpha-Dihydroxy-7-oxo-5beta-cholanate -> NAD + Cholate in the cytosol. 3alpha,7alpha,12alpha-Trihydroxy-5beta-cholanate:NAD+ (EC 1.1.1.159), no gene assigned.

Penicillin and cephalosporin biosynthesis
- H2O + Cephalosporin C -> Acetate + H+ + Deacetylcephalosporin C in the cytosol. Cephalosporin-C acetylhdrolase (EC 3.1.1.41), no gene assigned.

superpathway of seleno-compound metabolism
- O-Acetyl-L-serine + Selenide <-> Acetate + H+ + Selenocysteine in the cytosol. O3-Acetyl-L-serine acetate-lyase (adding hydrogen sulfide) (EC 2.5.1.47), no gene assigned.

Caprolactam degradation
- H2O + 2-Oxepanone -> H+ + 6-Hydroxyhexanoate in the cytosol. epsilon-Caprolactone lactonohydrolase (EC 3.1.1.17), no gene assigned.

arachidonate metabolites biosynthesis
- H2O + Leukotriene C4 <-> L-Glutamate + LTD4 in the cytosol. (5-Glutamyl)-peptide:amino-acid 5-glutamyltransferase (EC 2.3.2.2), no gene assigned.

Xylene degradation
- O2 + 3-Methylcatechol -> H+ + 2-Hydroxy-6-oxo-hept-2,4-dienoate in the cytosol. 3-Methylcatechol:oxygen 2,3-oxidoreductase(decyclizing) (EC 1.13.11.2), no gene assigned.
- O2 + 4-Methylcatechol -> H+ + 2-Hydroxy-5-methyl-cis,cis-muconic semialdehyde in the cytosol. 4-Methylcatechol:oxygen 2,3-oxidoreductase(decyclizing) (EC 1.13.11.2), no gene assigned.

D-Arginine and D-ornithine metabolism
- H2O + NADP + 2,4-Diaminopentanoate <-> NADPH + NH3 + H+ + 2-Amino-4-oxopentanoate in the cytosol. D-threo-2,4-diaminopentanoate:NADP+ oxidoreductase(phosphorylating) (EC 1.2.1.12, 1.4.1.12), no gene assigned.

Steroid biosynthesis
- S-Adenosyl-L-methionine + Zymosterol -> S-Adenosyl-homocysteine + H+ + Fecosterol in the cytosol. S-Adenosyl-L-methionine:zymosterol C-methyltransferase (EC 2.1.1.41), no gene assigned.
- S-Adenosyl-L-methionine + Cycloartenol -> S-Adenosyl-homocysteine + H+ + 24-Methylenecycloartanol in the cytosol. rxn07312 (EC 2.1.1.41), no gene assigned.

Ether lipid metabolism
- H2O + 2-Acetyl-1-alkyl-sn-glycero-3-phosphocholine -> Acetate + H+ + 1-Alkyl-sn-glycero-3-phosphocholine in the cytosol. 1-Alkyl-2-acetyl-sn-glycero-3-phosphocholine acetohydrolase (EC 3.1.1.47), no gene assigned.
- Acyl-CoA + 1-Alkyl-sn-glycero-3-phosphate -> CoA + 2-Acyl-1-alkyl-sn-glycero-3-phosphate in the cytosol. Acetyl-CoA:1-alkyl-sn-glycero-3-phosphate 2-O-acetyltransferase (EC 2.3.1.51), no gene assigned.

lactose degradation II
- H2O + 3-Ketolactose -> beta-D-Glucose + 3-Keto-beta-D-galactose in the cytosol. 3-Ketolactose galactohydrolase (EC 3.2.1.23), no gene assigned.

Phenylpropanoid biosynthesis
- H2O + beta-D-Glucosyl-2-coumarinate -> D-Glucose + 2-Coumarinate in the cytosol. beta-D-Glucosyl-2-coumarinate glucohydrolase (EC 3.2.1.21), no gene assigned.
- S-Adenosyl-L-methionine + 5-Hydroxyferuloyl-CoA <-> S-Adenosyl-homocysteine + H+ + Sinapoyl-CoA in the cytosol. S-adenosyl-L-methionine:caffeoyl-CoA 3-O-methyltransferase (EC 2.1.1.104), no gene assigned.

Styrene degradation
- O2 + 3-Vinylcatechol -> H+ + 2-Hydroxy-6-oxoocta-2,4,7-trienoate in the cytosol. rxn03704 (EC 1.13.11.2), no gene assigned.
- H2O + Acrylamide -> NH3 + Acrylate in the cytosol. AMID5 (EC 3.5.1.4), no gene assigned.

Chlorocyclohexane and chlorobenzene degradation
- O2 + 4-Chlorocatechol -> H+ + 5-Chloro-2-hydroxymuconic semialdehyde in the cytosol. rxn03706 (EC 1.13.11.2), no gene assigned.

Ethylbenzene degradation
- CoA + Benzoyl acetyl-CoA -> Acetyl-CoA + Benzoyl-CoA in the cytosol. rxn03796 (EC 2.3.1.16, 2.3.1.-), no gene assigned.

poly(ribitol phosphate) wall teichoic acid biosynthesis I (B. subtilis)
- UDP-N-acetyl-D-mannosamine + Undecaprenyl diphospho N-acetyl-glucosamine <-> UDP + N-Acetyl-beta-D-mannosaminyl-1,4-N-acetyl-D- glucosaminyldiphosphoundecaprenol in the cytosol. UDP-N-acetyl-D-mannosamine:N-acetyl-beta-D- (EC 2.4.1.187), no gene assigned.

Butirosin and neomycin biosynthesis
- NADH + FMN + H+ -> NAD + FMNH2 in the cytosol. FMNH2:NAD+ oxidoreductase (EC 1.5.1.29), no gene assigned.
- NADPH + FMN + H+ -> NADP + FMNH2 in the cytosol. FMNH2:NADP+ oxidoreductase (EC 1.5.1.29), no gene assigned.

Limonene and pinene degradation
- H2O + NAD + Perillaldehyde -> NADH + 2 H+ + Perillic acid in the cytosol. Aldehyde:NAD+ oxidoreductase (EC 1.2.1.3), no gene assigned.

Biosynthesis of ansamycins
- ribose-5-phosphate + Aminofructose 6-phosphate -> Sedoheptulose7-phosphate + Iminoerythrose 4-phosphate in the cytosol. sedoheptulose-7-phosphate:D-glyceraldehyde-3-phosphate (EC 2.2.1.1), no gene assigned.

Naphthalene degradation
- NADH + H+ + 1-Naphthaldehyde -> NAD + 1-Naphthalenemethanol in the cytosol. alcohol:NAD+ oxidoreductase (EC 1.1.1.1), no gene assigned.
- NADH + H+ + 2-Naphthaldehyde -> NAD + (2-Naphthyl)methanol in the cytosol. alcohol:NAD+ oxidoreductase (EC 1.1.1.1), no gene assigned.

Metabolism of xenobiotics by cytochrome P450
- NADP + 1,2-Dihydronaphthalene-1,2-diol -> NADPH + H+ + 1,2-Naphthalenediol in the cytosol. 1,2-Dihydronaphthalene-1,2-diol dehydrogenase (EC 1.3.1.20), no gene assigned.

colanic acid building blocks biosynthesis
- GDP-4-dehydro-D-rhamnose <-> GDP-4-keto-6-L-deoxygalactose in the cytosol. rxn04865 (EC 1.1.1.271), no gene assigned.

tetrahydropteridine recycling
- NAD + Tetrahydropteridine -> NADH + H+ + Dihydropteridine in the cytosol. 5,6,7,8-tetrahydropteridine:NADH+ oxidoreductase (EC 1.5.1.34), no gene assigned.
- NADP + Tetrahydropteridine -> NADPH + H+ + Dihydropteridine in the cytosol. 5,6,7,8-tetrahydropteridine:NADPH+ oxidoreductase (EC 1.5.1.34), no gene assigned.

long-chain fatty acid activation
- ATP + CoA + H+ + Myristic acid -> PPi + AMP + Myristoyl-CoA in the cytosol. fatty-acid--CoA ligase (tetradecanoate) (EC 6.2.1.3), no gene assigned.

hydrogen oxidation II (aerobic, NAD)
- NAD + H2 -> NADH + H+ in the cytosol. Hydrogen:NAD+ oxidoreductase (EC 1.12.1.2), no gene assigned.

N-Glycan biosynthesis
- GDP-mannose + Dolichyl phosphate <-> GDP + Dolichyl phosphate D-mannose in the cytosol. GDPmannose:dolichyl-phosphate O-beta-D-mannosyltransferase (EC 2.4.1.83), no gene assigned.

Glycosphingolipid biosynthesis - ganglio series
- H2O + GM2 -> N-Acetyl-D-chondrosamine + GM3 in the cytosol. N-Acetyl-D-galactosaminyl-(N-acetylneuraminyl)-D-galactosyl-D- (EC 3.2.1.52), no gene assigned.

hydrogen oxidation III (anaerobic, NADP)
- NADP + H2 -> NADPH + H+ in the cytosol. hydrogen:NADP+ oxidoreductase (EC 1.12.1.2), no gene assigned.

hypusine biosynthesis
- NADH + 2 H+ + Dehydrospermidine -> NAD + Spermidine in the cytosol. rxn07308 (EC 2.5.1.46), no gene assigned.

UREA CYCLE
- 2 ATP + NH3 + H2CO3 -> 2 ADP + Phosphate + H+ + Carbamoylphosphate in the cytosol. rxn07456 (EC 6.3.5.5), no gene assigned.

Biosynthesis of unsaturated fatty acids
- NADPH + H+ + 3-Oxostearoyl-CoA -> NADP + 3-Hydroxystearoyl-CoA in the cytosol. rxn07573 (EC 1.1.1.-), no gene assigned.

Lipoic acid metabolism
- ATP + H+ + Lipoate <-> PPi + Lipoyl-AMP in the cytosol. ATP:lipoate adenylyltransferase (EC 2.7.7.63), no gene assigned.
- Lipoyl-AMP + Apoprotein -> AMP + H+ + Protein N6-(lipoyl)lysine in the cytosol. rxn07585 (EC 2.7.7.63), no gene assigned.

Geraniol degradation
- CoA + 7-Methyl-3-oxo-6-octenoyl-CoA -> Acetyl-CoA + 5-Methylhex-4-enoyl-CoA in the cytosol. 7-methyl-3-oxo-6-octenoyl-CoA:acetyl-CoA C-acyltransferase (EC 2.3.1.16), no gene assigned.
- CoA + 5-Methyl-3-oxo-4-hexenoyl-CoA -> Acetyl-CoA + Dimethylacryloyl-CoA in the cytosol. 3-methylcrotonyl-CoA:acetyl-CoA C-acyltransferase (EC 2.3.1.16), no gene assigned.

enterobacterial common antigen biosynthesis
- UDP-N-acetylglucosamine + Undecaprenylphosphate <-> UMP + Undecaprenyl diphospho N-acetyl-glucosamine in the cytosol. UDP-N-acetylglucosamine:undecaprenylphosphate N-acetylglucosamine -1-phosphate transferase (EC 2.7.8.33), no gene assigned.

superpathway of cytosolic glycolysis (plants), pyruvate dehydrogenase and TCA cycle
- NAD + CoA + 2-Oxoglutarate -> NADH + CO2 + Succinyl-CoA in the cytosol. 2-Oxogluterate dehydrogenase (EC 1.2.4.2, 1.8.1.4, 2.3.1.61), no gene assigned.

superpathway of fatty acid biosynthesis II (plant)
- NADH + H+ + (2E)-Hexadecenoyl-[acp] -> NAD + Palmitoyl-ACP in the cytosol. enoyl-[acyl-carrier-protein] reductase (NADH) (n-C16:0) (EC 1.3.1.9), no gene assigned.
- H2O + Palmitoyl-ACP -> H+ + Palmitate + ACP in the cytosol. fatty-acyl-ACP hydrolase (EC 3.1.2.14), no gene assigned.

palmitate biosynthesis I (animals and fungi)
- NADPH + H+ + (2E)-Hexadecenoyl-[acp] -> NADP + Palmitoyl-ACP in the cytosol. enoyl-[acyl-carrier-protein] reductase (NADPH) (n-C16:0) (EC 1.3.1.10), no gene assigned.

superpathway of phospholipid biosynthesis I (bacteria)
- Glycerol-3-phosphate + strcoa -> CoA + 1-octadecanoyl-sn-glycerol 3-phosphate in the cytosol. stearoyl-glycerol-3-phosphate O-acyltransferase (EC 2.3.1.15), no gene assigned.

Flavone and flavonol biosynthesis
- H2O + Luteolin 7-O-[beta-D-glucuronosyl-(1->2)-beta-D-glucuronide]-4'-O-beta-D- glucuronide -> Glucuronate + Luteolin 7-O-beta-D-diglucuronide in the cytosol. beta-D-glucuronoside glucuronosohydrolase (EC 3.2.1.31), no gene assigned.

1,5-anhydrofructose degradation
- NADPH + H+ + 1,5-Anhydro-D-fructose -> NADP + 1,5-Anhydro-D-mannitol in the cytosol. 1,5-anhydro-D-mannitol:NADP+ oxidoreductase (EC 1.1.1.292), no gene assigned.

Drug metabolism - cytochrome P450
- H2O + Monoethylglycinexylidide <-> H+ + 2,6-DMA + N-Ethylglycine in the cytosol. Monoethylglycinexylidide amidohydrolase (EC 3.1.1.1), no gene assigned.

sulfide oxidation III (persulfide dioxygenase)
- H2O + O2 + S-Sulfanylglutathione -> GSH + Sulfite in the cytosol. S-sulfanylglutathione:oxygen oxidoreductase (EC 1.13.11.18), no gene assigned.

ketogluconate metabolism
- NADP + L-Sorbosonate <-> NADPH + H+ + 2,5-diketo-D-gluconate in the cytosol. 2-dehydro-L-idonate:NADP+ 5-oxidoreductase (EC 1.1.1.274), no gene assigned.

ATP biosynthesis
- ADP [cytosol] + Phosphate [cytosol] + 4 H+ [extracellularC] -> H2O [cytosol] + ATP [cytosol] + 3 H+ [cytosol]. ATP synthase (four protons for one ATP) (periplasm) (EC 3.6.3.14, 7.1.2.2), no gene assigned.

L-leucine degradation I
- ADP + Phosphate + Isovaleryl-CoA -> ATP + CoA + Isovaleric acid in the cytosol. 4-Methyl-2-oxopentanoate:NAD+ oxidoreductase (EC 1.2.1.25), no gene assigned.